Organism: Cannabis sativa. Proteins placed by automatic annotation (unreviewed entries).

Sub-pathway: myo-inositol from D-glucose 6-phosphate
Step 1 of 2: inositol-3-phosphate synthase (EC 5.5.1.4). Genes: G4B88_023300 (A0A7J6HYX6), LOC115712828 (A0A803PBW7)
  D-glucose 6-phosphate = 1D-myo-inositol 3-phosphate [RHEA:10716]
Step 2 of 2: inositol-phosphate phosphatase (EC 3.1.3.25). Genes: G4B88_027619 (A0A7J6EU02), G4B88_010598 (A0A7J6G8E2), LOC115707333 (A0A803NYR0)
  a myo-inositol phosphate + H2O = myo-inositol + phosphate [RHEA:24056]

Pathway: myo-inositol biosynthesis (polyol metabolism) in Cannabis sativa.
